One subsystem of EMBL GEMs Nocardia farcinica NCTC11134, a genome-scale metabolic model of Nocardia farcinica NCTC11134: 14 reactions and 23 genes.
The model file names no subsystems; reactions are grouped by the subsystem or pathway that their identifiers have in BiGG, VMH, KEGG or MetaCyc, so a group may be only a fragment of its pathway.

- CoA + S Succinyldihydrolipoamide → Succinyl-CoA + Dihydrolipoamide in the cytosol. Oxoglutarate dehydrogenase (dihydrolipoamide S-succinyltransferase) (EC 2.3.1.61), encoded by WP_060592589.1 or WP_060593015.1.
- ATP + CoA + Succinate ⇌ ADP + Phosphate + Succinyl-CoA in the cytosol. Succinyl-CoA synthetase (ADP-forming) (EC 6.2.1.5), encoded by WP_011211525.1 and WP_060594360.1.
- 2-Demethylmenaquinol 8 + Fumarate → 2-Demethylmenaquinone 8 + Succinate in the cytosol. Fumarate reductase (EC 1.3.99.1), encoded by (WP_011207476.1 and WP_011207477.1 and WP_011207478.1 and WP_011207479.1) or (WP_011207477.1 and WP_011207478.1 and WP_011207479.1 and WP_011212136.1) or (WP_011207477.1 and WP_011207478.1 and WP_011207479.1 and WP_011212137.1).
- Fumarate + H2O ⇌ L-Malate in the cytosol. Fumarase (EC 4.2.1.2), encoded by WP_011209738.1 or WP_011211337.1.
- L-Malate + NAD+ ⇌ H+ + NADH + Oxaloacetate in the cytosol. Malate dehydrogenase (EC 1.1.1.37), encoded by WP_060590093.1 or WP_076573807.1.
- Acetyl-CoA + H2O + Oxaloacetate → Citrate + CoA + H+ in the cytosol. Citrate synthase (EC 2.3.3.3), encoded by WP_011207190.1 or WP_011207193.1 or WP_060594352.1.
- Citrate ⇌ Isocitrate in the cytosol. Aconitase (EC 4.2.1.3), encoded by WP_060590267.1.
- Isocitrate + NADP+ ⇌ 2-Oxoglutarate + CO2 + NADPH in the cytosol. Isocitrate dehydrogenase (NADP) (EC 1.1.1.42), encoded by WP_011207453.1.
- 2-Oxoglutarate + H+ → CO2 + Succinic semialdehyde in the cytosol. 2 oxoglutarate decarboxylase (EC 4.1.1.71), encoded by WP_076573917.1.
- Citrate → Acetate + Oxaloacetate in the cytosol. Citrate lyase (EC 4.1.3.6), encoded by WP_011211575.1.
- L-Malate + Ubiquinone-8 → Oxaloacetate + Ubiquinol-8 in the cytosol. Malate dehydrogenase (ubiquinone 8 as acceptor), encoded by WP_011210619.1.
- L-Malate + Menaquinone 8 → Menaquinol 8 + Oxaloacetate in the cytosol. Malate dehydrogenase (menaquinone 8 as acceptor), encoded by WP_011210619.1.
- Fumarate + Menaquinol 8 → Menaquinone 8 + Succinate in the cytosol. Fumarate reductase, encoded by (WP_011207476.1 and WP_011207477.1 and WP_011207478.1 and WP_011207479.1) or (WP_011207477.1 and WP_011207478.1 and WP_011207479.1 and WP_011212136.1) or (WP_011207477.1 and WP_011207478.1 and WP_011207479.1 and WP_011212137.1).
- FADH2 + Fumarate → FAD + Succinate in the cytosol. Succinate dehydrogenase (EC 1.3.5.1), encoded by WP_060594799.1 or (WP_011207476.1 and WP_011207477.1 and WP_011207478.1 and WP_011207479.1) or (WP_011207477.1 and WP_011207478.1 and WP_011207479.1 and WP_011212136.1) or (WP_011207477.1 and WP_011207478.1 and WP_011207479.1 and WP_011212137.1).

Genes: WP_060590267.1, WP_060592589.1, WP_060593015.1, WP_011211575.1, WP_011207190.1, WP_011207193.1, WP_060594352.1, WP_011207476.1, WP_011207477.1, WP_011207478.1, WP_011207479.1, WP_011212136.1, WP_011212137.1, WP_011209738.1, WP_011211337.1, WP_011207453.1, WP_060590093.1, WP_076573807.1, WP_011210619.1, WP_076573917.1, WP_060594799.1, WP_011211525.1, WP_060594360.1

Subsystem: Citric Acid Cycle